UDP-alpha-D-xylose biosynthesis in Cercospora berteroae

Class: Nucleotide-sugar biosynthesis. Proteins placed by automatic annotation (unreviewed entries).

Other members. Genes: CBER1_10046 (A0A2S6BX91)
